Wdpcp
Organism: Rattus norvegicus (translated from human by orthology)
Evidence: text mining, prediction, high-throughput screens or automatic expansion of pathway diagrams; not curated as such by hand
Identifier: A0A8I6ABY1

Text-mined or predicted regulation:
- Transcription factors without a cited paper, each regulates transcription of Wdpcp: A0A8I5ZMQ8, E2f4, Egr1, Fos, Foxa1, Foxp1, Gata2, Gata3, Hnf4a, Mitf, Prdm14, Runx1, Tfap2c, Tp53 [PAZAR, DoRothEA confidence D]; A6IYS9, A6JX14, A6KCI3, Bmal1, Eomes, F7EYG9, Foxj2, Gtf2b, Hhex, Maff, Mafg, Pax8, Sox11, Sp4, Tead2 [ReMap, DoRothEA confidence D]; Cebpb, Sin3a, Six5 [ENCODE-proximal]; Esr1 [ARACNe-GTEx, PAZAR, DoRothEA confidence D]